# Nicotinate and nicotinamide metabolism - Streptomyces scabiei
KEGG pathway scb00760
Organism: Streptomyces scabiei (Prokaryotes > Bacteria > Actinomycetota > Streptomyces)
The steps and any description are KEGG's general ones. This genome's genes are matched to them by orthology.
Class: Metabolism > Metabolism of cofactors and vitamins

## NAD biosynthesis, aspartate => quinolinate => NAD (module M00115, complete in this genome)
(1) L-Aspartate => Iminoaspartate. L-Aspartate + Oxygen <=> Iminoaspartate + Hydrogen peroxide (R00481, EC 1.4.3.16). Catalysed by L-aspartate oxidase: nadB (SCAB_39581).
(2) Iminoaspartate => Quinolinate. Quinolinate + 2 H2O + Orthophosphate <=> Iminoaspartate + Glycerone phosphate (R04292, EC 2.5.1.72). Catalysed by quinolinate synthase: nadA (SCAB_67231).
(3) Quinolinate => Nicotinate D-ribonucleotide. Nicotinate D-ribonucleotide + Diphosphate + CO2 <=> Quinolinate + 5-Phospho-alpha-D-ribose 1-diphosphate (R03348, EC 2.4.2.19). Catalysed by nicotinate-nucleotide pyrophosphorylase (carboxylating): nadC (SCAB_39571).
(4) Nicotinate D-ribonucleotide <=> Deamino-NAD+. ATP + Nicotinate D-ribonucleotide <=> Diphosphate + Deamino-NAD+ (R03005, EC 2.7.7.18). Catalysed by nicotinate-nucleotide adenylyltransferase: SCAB_60281.
(5) Deamino-NAD+ => NAD+. ATP + Deamino-NAD+ + L-Glutamine + H2O <=> AMP + Diphosphate + NAD+ + L-Glutamate (R00257, EC 6.3.5.1). Catalysed by NAD+ synthase (glutamine-hydrolysing): SCAB_66451.

## Further reactions
  Succinate semialdehyde => Succinate. Succinate semialdehyde + NAD+ + H2O <=> Succinate + NADH + H+ (R00713, EC 1.2.1.16, 1.2.1.24). Catalysed by succinate-semialdehyde dehydrogenase / glutarate-semialdehyde dehydrogenase: gabD (SCAB_79331), SCAB_78661, SCAB_36091; succinate-semialdehyde dehydrogenase: SCAB_88731.
  Succinate semialdehyde => Succinate. Succinate semialdehyde + NADP+ + H2O <=> Succinate + NADPH + H+ (R00714, EC 1.2.1.16, 1.2.1.79). Catalysed by succinate-semialdehyde dehydrogenase / glutarate-semialdehyde dehydrogenase: gabD, SCAB_78661, SCAB_36091; succinate-semialdehyde dehydrogenase: SCAB_88731.
  Nicotinate D-ribonucleotide <=> Nicotinate. Nicotinate D-ribonucleotide + Diphosphate + ADP + Orthophosphate <=> Nicotinate + 5-Phospho-alpha-D-ribose 1-diphosphate + ATP + H2O + H+ (R01724, EC 6.3.4.21). Catalysed by nicotinate phosphoribosyltransferase: SCAB_10251, SCAB_56471.
  Nicotinate D-ribonucleotide => Nicotinate D-ribonucleoside. Nicotinate D-ribonucleotide + H2O <=> Nicotinate D-ribonucleoside + Orthophosphate (R03346, EC 3.1.3.5). Catalysed by 5'-nucleotidase: SCAB_88081, SCAB_49491; 5'-nucleotidase: SCAB_57241; 5'-nucleotidase / UDP-sugar diphosphatase: SCAB_48701.
  Nicotinate D-ribonucleoside <=> Nicotinate. Nicotinate D-ribonucleoside + Orthophosphate <=> Nicotinate + alpha-D-Ribose 1-phosphate + H+ (R02295, EC 2.4.2.1). Catalysed by purine-nucleoside phosphorylase: SCAB_34681.
  Deamino-NAD+ => Nicotinate D-ribonucleotide. Deamino-NAD+ + H2O <=> AMP + Nicotinate D-ribonucleotide (R03004, EC 3.6.1.22). Catalysed by NAD+ diphosphatase: SCAB_30741.
  Nicotinamide => Nicotinate. Nicotinamide + H2O <=> Nicotinate + Ammonia (R01268, EC 3.5.1.19). Catalysed by nicotinamidase/pyrazinamidase: SCAB_56461.
  NAD+ => Nicotinamide D-ribonucleotide. NAD+ + H2O <=> AMP + Nicotinamide D-ribonucleotide (R00103, EC 3.6.1.22). Catalysed by NAD+ diphosphatase: SCAB_30741.
  Nicotinamide D-ribonucleotide <=> NAD+. ATP + Nicotinamide D-ribonucleotide <=> Diphosphate + NAD+ (R00137, EC 2.7.7.18). Catalysed by nicotinate-nucleotide adenylyltransferase: SCAB_60281.
  NAD+ => NADP+. ATP + NAD+ <=> ADP + NADP+ (R00104, EC 2.7.1.23). Catalysed by NAD+ kinase: ppnK2 (SCAB_71721).
  NAD+ => Nicotinamide. NAD+ + Histone N6-acetyl-L-lysine + H2O <=> Nicotinamide + Histone-L-lysine + O-Acetyl-ADP-ribose + H+ (R10633, EC 2.3.1.286). Catalysed by NAD-dependent protein deacetylase/lipoamidase: SCAB_17741.
  NAD+ => Nicotinamide. NAD+ + Protein N6-acetyl-L-lysine + H2O <=> Nicotinamide + Protein lysine + O-Acetyl-ADP-ribose + H+ (R10634, EC 2.3.1.286). Catalysed by NAD-dependent protein deacetylase/lipoamidase: SCAB_17741.
  NAD+ <=> NADP+. NADPH + NAD+ + H+ <=> NADP+ + NADH + H+ (R13176, EC 7.1.1.1). Catalysed by proton-translocating NAD(P)+ transhydrogenase subunit alpha: pntA (SCAB_88451); proton-translocating NAD(P)+ transhydrogenase subunit beta: pntB (SCAB_88461).
  Nicotinamide D-ribonucleotide => Nicotinate D-ribonucleotide. Nicotinamide D-ribonucleotide + H2O <=> Nicotinate D-ribonucleotide + Ammonia (R02322, EC 3.5.1.42). Catalysed by nicotinamide-nucleotide amidase: SCAB_25081.
  Nicotinamide D-ribonucleotide => Nicotinamide-beta-riboside. Nicotinamide D-ribonucleotide + H2O <=> Nicotinamide-beta-riboside + Orthophosphate (R02323, EC 3.1.3.5). Catalysed by 5'-nucleotidase: SCAB_88081, SCAB_49491; 5'-nucleotidase: SCAB_57241; 5'-nucleotidase / UDP-sugar diphosphatase: SCAB_48701.
  Nicotinamide-beta-riboside <=> Nicotinamide. Nicotinamide-beta-riboside + Orthophosphate <=> Nicotinamide + alpha-D-Ribose 1-phosphate (R02294, EC 2.4.2.1). Catalysed by purine-nucleoside phosphorylase: SCAB_34681.

## Modules complete in this genome
  NAD biosynthesis, aspartate => quinolinate => NAD (M00115)
